Organism: Phyllostachys edulis
Source: MapMan bin assignment (PLAZA 5.0)

Component COP1 (3):
PH02Gene02497, PH02Gene21372, PH02Gene50707

Regulator component SPA (3):
PH02Gene04209, PH02Gene18777, PH02Gene22234

MapMan bin: External stimuli response > light > red/far red light > substrate adaptor module of CUL4-DDB1 ubiquitin ligase complex
Identifier: 26.1.1.3
Parent bin: External stimuli response > light > red/far red light
Child terms with annotated genes: External stimuli response > light > red/far red light > substrate adaptor module of CUL4-DDB1 ubiquitin ligase complex > component COP1 (3); External stimuli response > light > red/far red light > substrate adaptor module of CUL4-DDB1 ubiquitin ligase complex > regulator component SPA (3)
